Organism: Saccharomonospora xinjiangensis XJ-54. Proteins placed by automatic annotation (unreviewed entries).

Sub-pathway: isocitrate from oxaloacetate
Step 1 of 2: citrate synthase (unknown stereospecificity) (EC 2.3.3.16); citrate (Si)-synthase (EC 2.3.3.1). Genes: SacxiDRAFT_2740 (I0V4A6)
  oxaloacetate + acetyl-CoA + H2O = citrate + CoA + H(+) [RHEA:16845]
Step 2 of 2: aconitate hydratase (EC 4.2.1.3). Genes: SacxiDRAFT_3981 (I0V7R9)
  citrate = D-threo-isocitrate [RHEA:10336]

Sub-pathway: succinyl-CoA from 2-oxoglutarate (dehydrogenase route)
Step 1 of 1: dihydrolipoyllysine-residue succinyltransferase (EC 2.3.1.61); oxoglutarate dehydrogenase (succinyl-transferring) (EC 1.2.4.2). Genes: SacxiDRAFT_3098 (I0V5A4)
  N(6)-[(R)-dihydrolipoyl]-L-lysyl-[protein] + succinyl-CoA = N(6)-[(R)-S(8)-succinyldihydrolipoyl]-L-lysyl-[protein] + CoA [RHEA:15213]
  N(6)-[(R)-lipoyl]-L-lysyl-[protein] + 2-oxoglutarate + H(+) = N(6)-[(R)-S(8)-succinyldihydrolipoyl]-L-lysyl-[protein] + CO2 [RHEA:12188]

Sub-pathway: succinate from succinyl-CoA (ligase route)
Step 1 of 1: succinate--CoA ligase (ADP-forming) (EC 6.2.1.5); succinate--CoA ligase (GDP-forming) (EC 6.2.1.4). Genes: sucD (SacxiDRAFT_1516, I0V0W0), sucC (SacxiDRAFT_1517, I0V0W1)
  succinate + ATP + CoA = succinyl-CoA + ADP + phosphate [RHEA:17661]
  GTP + succinate + CoA = succinyl-CoA + GDP + phosphate [RHEA:22120]

Sub-pathway: fumarate from succinate (eukaryal route)
Step 1 of 1: succinate dehydrogenase (EC 1.3.5.1). Genes: SacxiDRAFT_1465 (I0V0R0)
  a quinone + succinate = fumarate + a quinol [RHEA:40523]

Sub-pathway: (S)-malate from fumarate
Step 1 of 1: fumarate hydratase (EC 4.2.1.2). Genes: fumC (SacxiDRAFT_2996, I0V505)
  (S)-malate = fumarate + H2O [RHEA:12460]

Not placed at a step:
Other members. Genes: SacxiDRAFT_2732 (I0V498)

Pathway: tricarboxylic acid cycle (carbohydrate metabolism) in Saccharomonospora xinjiangensis XJ-54.
